A KEGG organism pathway
Organism: Zoogloeaceae bacteirum Par-f-2 (Prokaryotes > Bacteria > Betaproteobacteria > unclassified Zoogloeaceae)
Derived from the reference map by orthology, which does not show that the pathway is active here.

## Reaction sequence 1
1. L-Glutamate => N-Acetyl-L-glutamate. Acetyl-CoA + L-Glutamate <=> CoA + N-Acetyl-L-glutamate (R00259, EC 2.3.1.1). Catalysed by glutamate N-acetyltransferase / amino-acid N-acetyltransferase: argJ (C3497_12080); amino-acid N-acetyltransferase: C3497_03495.
2. N-Acetyl-L-glutamate => N-Acetyl-L-glutamate 5-phosphate. ATP + N-Acetyl-L-glutamate <=> ADP + N-Acetyl-L-glutamate 5-phosphate (R02649, EC 2.7.2.8). Catalysed by acetylglutamate kinase: argB (C3497_10330).
3. N-Acetyl-L-glutamate 5-phosphate => N-Acetyl-L-glutamate 5-semialdehyde. N-Acetyl-L-glutamate 5-semialdehyde + Orthophosphate + NADP+ <=> N-Acetyl-L-glutamate 5-phosphate + NADPH + H+ (R03443, EC 1.2.1.38). Catalysed by N-acetyl-gamma-glutamyl-phosphate reductase: C3497_03775.
4. N-Acetyl-L-glutamate 5-semialdehyde => N-Acetylornithine. N-Acetylornithine + 2-Oxoglutarate <=> N-Acetyl-L-glutamate 5-semialdehyde + L-Glutamate (R02283, EC 2.6.1.11). Catalysed by acetylornithine/N-succinyldiaminopimelate aminotransferase: C3497_06005.
5. N-Acetylornithine <=> L-Ornithine. N-Acetylornithine + L-Glutamate <=> L-Ornithine + N-Acetyl-L-glutamate (R02282, EC 2.3.1.35). Catalysed by glutamate N-acetyltransferase / amino-acid N-acetyltransferase: argJ.

## Reaction sequence 2
1. Carbamoyl phosphate + L-Ornithine => L-Citrulline. Carbamoyl phosphate + L-Ornithine <=> Orthophosphate + L-Citrulline (R01398, EC 2.1.3.3). Catalysed by ornithine carbamoyltransferase: argF (C3497_06010).
2. L-Citrulline + L-Aspartate => N-(L-Arginino)succinate. ATP + L-Citrulline + L-Aspartate <=> AMP + Diphosphate + N-(L-Arginino)succinate (R01954, EC 6.3.4.5). Catalysed by argininosuccinate synthase: C3497_06015.
3. N-(L-Arginino)succinate => L-Arginine + Fumarate. N-(L-Arginino)succinate <=> Fumarate + L-Arginine (R01086, EC 4.3.2.1). Catalysed by argininosuccinate lyase: argH (C3497_11995).

## Further reactions
- L-Glutamine => Carbamoyl phosphate. 2 ATP + L-Glutamine + HCO3- + H2O <=> 2 ADP + Orthophosphate + L-Glutamate + Carbamoyl phosphate (R00575, EC 6.3.5.5). Catalysed by carbamoyl-phosphate synthase large subunit: carB (C3497_04235); carbamoyl-phosphate synthase small subunit: C3497_04230.
- L-Glutamine => Ammonia. L-Glutamine + H2O <=> L-Glutamate + Ammonia (R00256, EC 6.3.5.5). Catalysed by carbamoyl-phosphate synthase large subunit: carB; carbamoyl-phosphate synthase small subunit: C3497_04230.
- Urea => Ammonia + HCO3-. Urea + 2 H2O <=> HCO3- + 2 Ammonia (R13420, EC 3.5.1.5). Catalysed by urease subunit alpha: ureC (C3497_08155); urease subunit beta: C3497_08160; urease subunit gamma: ureA (C3497_08165).
- 2-Oxoglutarate => L-Glutamate. L-Alanine + 2-Oxoglutarate <=> Pyruvate + L-Glutamate (R00258, EC 2.6.1.2). Catalysed by alanine-synthesizing transaminase: C3497_04940.

This pathway is Arginine biosynthesis - Zoogloeaceae bacteirum Par-f-2.
KEGG pathway zpa00220
Class: Metabolism > Amino acid metabolism

## Modules complete in this genome
- Ornithine biosynthesis, glutamate => ornithine (M00028)
- Arginine biosynthesis, ornithine => arginine (M00844)
